Malonyl-CoA biosynthesis in Granulicella aggregans

Class: Lipid metabolism. Proteins placed by automatic annotation (unreviewed entries).

Sub-pathway: malonyl-CoA from acetyl-CoA
Step 1 of 1: biotin carboxylase (EC 6.3.4.14). Genes: HDF16_002500 (A0A7W7ZDW6)
  N(6)-biotinyl-L-lysyl-[protein] + hydrogencarbonate + ATP = N(6)-carboxybiotinyl-L-lysyl-[protein] + ADP + phosphate + H(+) [RHEA:13501]
Step 1 of 1: acetyl-CoA carboxytransferase (EC 2.1.3.15). Genes: accD (HDF16_001876, A0A7W7ZD80), accA (HDF16_004577, A0A7W7ZHI4)
  N(6)-carboxybiotinyl-L-lysyl-[protein] + acetyl-CoA = N(6)-biotinyl-L-lysyl-[protein] + malonyl-CoA [RHEA:54728]
